# Protein modification > phosphorylation > protein tyrosine phosphatase (PTP) superfamily

Organism: Zea mays
Source: MapMan bin assignment (MapMan store resource 537)

Protein modification > phosphorylation > protein tyrosine phosphatase (PTP) superfamily > classical PTP phosphatase (2):
LOC100382937, LOC100282709

Protein modification > phosphorylation > protein tyrosine phosphatase (PTP) superfamily > PTP phosphatase (LMW) (2):
- LOC100283495 (low molecular weight protein-tyrosine-phosphatase slr0328)
- Zm00001d046049

Protein modification > phosphorylation > protein tyrosine phosphatase (PTP) superfamily > PTP phosphatase (SSU72) (1):
LOC100273452

Protein modification > phosphorylation > protein tyrosine phosphatase (PTP) superfamily > atypical PTP phosphatase (PFA-DSP) (5):
LOC100191574, LOC100283147, LOC100283963, LOC100285379, LOC541689

Identifier: 18.4.24
Parent bin: Protein modification > phosphorylation
Child terms with annotated genes: Protein modification > phosphorylation > protein tyrosine phosphatase (PTP) superfamily > classical PTP phosphatase (2); Protein modification > phosphorylation > protein tyrosine phosphatase (PTP) superfamily > PTP phosphatase (LMW) (2); Protein modification > phosphorylation > protein tyrosine phosphatase (PTP) superfamily > PTP phosphatase (SSU72) (1); Protein modification > phosphorylation > protein tyrosine phosphatase (PTP) superfamily > atypical PTP phosphatase (PFA-DSP) (5)
